Organism: Danaus chrysippus. Proteins placed by automatic annotation (unreviewed entries).

Sub-pathway: D-glucuronate from myo-inositol
Step 1 of 1: inositol oxygenase (EC 1.13.99.1). Genes: DCHRY22_LOCUS955 (A0A8J2M9U1), DCHRY22_LOCUS954 (A0A8J2Q602)
  myo-inositol + O2 = D-glucuronate + H2O + H(+) [RHEA:23696]

Pathway: myo-inositol degradation into D-glucuronate (polyol metabolism) in Danaus chrysippus.
